Pathway: D-Amino acid metabolism - Myroides sp. A21
KEGG pathway myr00470
Organism: Myroides sp. A21 (Prokaryotes > Bacteria > Bacteroidota > Myroides)
Genes are placed on KEGG's reference pathway by orthology. The organism may not use every step.
Class: Metabolism > Metabolism of other amino acids

Reactions
* L-Alanine <=> D-Alanine (R00401, EC 5.1.1.1). Catalysed by Alr-MurF fusion protein: dadX (MYRA21_0874).
* D-Alanine => D-Alanyl-D-alanine. ATP + 2 D-Alanine <=> ADP + Orthophosphate + D-Alanyl-D-alanine (R01150, EC 6.3.2.4). Catalysed by D-alanine-D-alanine ligase: ddlB (MYRA21_1974).
* L-Aspartate <=> D-Aspartate (R00491, EC 5.1.1.13). Catalysed by aspartate racemase: MYRA21_0013.
* D-Glutamine => D-Glutamate. D-Glutamine + H2O <=> D-Glutamate + Ammonia (R01579, EC 3.5.1.2). Catalysed by glutaminase: glsA (MYRA21_0251).
* D-Glutamate => UDP-N-acetylmuramoyl-L-alanyl-D-glutamate. ATP + UDP-N-acetylmuramoyl-L-alanine + D-Glutamate <=> ADP + Orthophosphate + UDP-N-acetylmuramoyl-L-alanyl-D-glutamate (R02783, EC 6.3.2.9). Catalysed by UDP-N-acetylmuramoylalanine--D-glutamate ligase: murD (MYRA21_0791).
* L-Glutamate <=> D-Glutamate (R00260, EC 5.1.1.3). Catalysed by glutamate racemase: murI (MYRA21_1753).
* L-Ornithine <=> D-Ornithine (R00672, EC 5.1.1.12). Catalysed by ornithine racemase: MYRA21_2833.
* LL-2,6-Diaminoheptanedioate <=> meso-2,6-Diaminoheptanedioate (R02735, EC 5.1.1.7). Catalysed by diaminopimelate epimerase: dapF (MYRA21_2283).
* meso-2,6-Diaminoheptanedioate => L-Lysine. meso-2,6-Diaminoheptanedioate <=> L-Lysine + CO2 (R00451, EC 4.1.1.20). Catalysed by diaminopimelate decarboxylase: MYRA21_1961.
